Organism: Fragaria vesca subsp. Vesca
Source: Fvesca_vescaCyc enzyme list, placed on PMN pathways by enzyme name (computationally predicted pathway/genome database)

Reaction steps:
1. geranyl diphosphate + 3-methylbut-3-en-1-yl diphosphate => (2E,6E)-farnesyl diphosphate + diphosphate (EC 2.5.1.10)
   enzyme: farnesyl diphosphate synthase, encoded by FvH4_3g00240, FvH4_3g42290, FvH4_6g06340, FvH4_1g21700
2. (2E,6E)-farnesyl diphosphate + 3-methylbut-3-en-1-yl diphosphate => 2-cis,6-trans,10-trans-geranylgeranyl diphosphate + diphosphate (EC 2.5.1)
   no enzyme is linked to this step in the database
3. a di-trans, poly-cis-polyisoprenyl diphosphate + 3-methylbut-3-en-1-yl diphosphate => diphosphate + a di-trans, poly-cis-polyisoprenyl diphosphate (EC 2.5.1)
   no enzyme is linked to this step in the database
   follows step 1
4. an all-trans-polyisoprenyl diphosphate + 3-methylbut-3-en-1-yl diphosphate => an all-trans-polyisoprenyl diphosphate + diphosphate (EC 2.5.1)
   no enzyme is linked to this step in the database
   follows step 1

Genes (4): FvH4_3g00240, FvH4_3g42290, FvH4_6g06340, FvH4_1g21700

This is the pathway polyisoprenoid biosynthesis

Identifier: PWYQT-4449
Pathway class: Cofactor, Carrier, and Vitamin Biosynthesis
Linked pathways: geranyl diphosphate -> geranyl diphosphate biosynthesis; all-trans-nonaprenyl diphosphate -> plastoquinol-9 biosynthesis I

Summary (from the reference record of this pathway):
General Information: Polyisoprenoid alcohols, such as polyisoprenols, are ubiquitous (even though they can be minor components) in membranes of most living organisms from bacteria, plants and mammals. They are hydrophobic linear polymers, consisting of up to twenty isoprene residues or a hundred carbon atoms (or many more in plants especially), linked head-to-tail, with a hydroxy group at one end (α-residue) and a hydrogen atom at the other (ω-end). In, polyprenols the α-residue has a double bond, which distinguishes them from the a dolichols (or dihydropolyprenols) where the double bond in the α-residue is hydroxylated. Polyisoprenoid alcohols are further differentiated by the geometrical configuration of the double bonds into three subgroups: (i) ω-di-trans-poly-cis-α, ω-tri-trans-poly-cis-α (rubber) (both subgroups are represented by the a cis,trans-polyisoprenyl diphosphate branch of this pathway), and ω-all-trans-α (an all-trans-polyisoprenyl diphosphate branch). For many years, it was assumed that polyprenols were only present in bacteria and plants, especially photosynthetic tissues, whereas dolichols were found in mammals or yeasts, but it is now known that dolichols can also occur at low levels in bacteria and plants and polyprenols in animal cells. Within a given species, components of one chain-length may predominate, but other homologues are usually present. The chain length of the main polyisoprenoid alcohols varies from 11 isoprene units in eubacteria, to 16 or 17 in Drosophila, 15 and 16 in yeasts, 19 in hamsters and 20 in pigs and humans. In plants, the range is from 8 to 22 units, but some species of plant have an additional class of polyprenols with up to 5000 units (rubbers [PMID 10803889]). In tissues, polyisoprenoid alcohols can be present in the free form, esterified with acetate or fatty acids, phosphorylated or monoglycosylated phosphorylated (various forms), depending on species and tissue. In Arabidopsis and many other higher plants, one of the most common trans-polyisoprenol is all-trans-nonaprenyl diphosphate, which contains nine isoprene units and is essential in the biosynthesis of plant quinones, such as ubiquinone-9 (UQ-9) and plastoquinone-9 (PQ-9) [PMID 12437513]. Plastoquinone and ubiquinone are known to be major prenylquinones in plants. Plastoquinone is essential for photosynthetic electron transfer in the chloroplast and ubiquinone is essential for respiratory electron transfer in the mitochondrion. Both quinones have the isoprenylated tail in the quinone structure moiety and the length of the prenyl side chain differs between species. Most plants possess nine or 10 units of the isoprenoid side chain of plastoquinone and ubiquinone: Arabidopsis contains PQ-9 and UQ-9. Two polyprenyl diphosphate synthases catalyzing this reaction have been identified in Arabidopsis (SPS1 and SPS2). SPS1 was shown to catalyze the formation of a range of polyprenyl diphosphate products when incubated in the presence of isopentenyl diphosphate and (2E,6E)-farnesyl diphosphate or geranylgeranyl diphosphate [PMID 15653808].
